One subsystem of Path2Models BMID000000142399, a genome-scale metabolic model of Azospirillum brasilense Sp245: 44 reactions and 36 genes.
The model assigns no subsystems; reactions are grouped by the KEGG pathway of their KEGG reaction, so a group may be only a fragment of its pathway. Arrows are two-way because the pipeline did not curate directions.

1. succinyl-CoA:glycine C-succinyltransferase (decarboxylating), EC 2.3.1.37
   H(+) + glycine + succinyl-CoA(5-) <-> CoA + CO(2) + 5-aminolevulinate  (intracellular)
   Genes: AZOBR_40211

2. 5-aminolevulinate hydro-lyase (adding 5-aminolevulinate and cyclizing; porphobilinogen-forming), EC 4.2.1.24
   H(+) + 2 H2O + porphobilinogen(1-) <-> 2 5-aminolevulinate  (intracellular)
   Genes: AZOBR_110120

3. coproporphyrinogen-III:S-adenosyl-L-methionine oxidoreductase(decarboxylating), EC 1.3.99.22
   2 CO(2) + 2 5'-deoxyadenosine + protoporphyrinogen(2-) + 2 L-methionine zwitterion <-> 2 S-adenosyl-L-methionine + coproporphyrinogen III(4-)  (intracellular)
   Genes: AZOBR_10484 or AZOBR_40234 or AZOBR_p1140008

4. S-adenosyl-L-methionine:uroporphyrin-III C-methyltransferase, EC 2.1.1.107
   H(+) + 2 S-adenosyl-L-homocysteine + dihydrosirohydrochlorin <-> 2 S-adenosyl-L-methionine + uroporphyrinogen III(8-)  (intracellular)
   Genes: AZOBR_p1100078

5. R05809, EC 2.1.1.131
   S-adenosyl-L-homocysteine + cobalt-precorrin 4 <-> S-adenosyl-L-methionine + cobalt-precorrin 3  (intracellular)
   Genes: AZOBR_p140036

6. cobalt-precorrin-4 methyltransferase, EC 2.1.1.133
   H(+) + S-adenosyl-L-homocysteine + cobalt-precorrin 5 <-> S-adenosyl-L-methionine + cobalt-precorrin 4  (intracellular)
   Genes: AZOBR_p140040

7. S-adenosyl-L-methionine:precorrin-3B C17-methyltransferase, EC 2.1.1.131
   2 H(+) + precorrin-4(8-) + S-adenosyl-L-homocysteine <-> precorrin-3B(7-) + S-adenosyl-L-methionine  (intracellular)
   Genes: AZOBR_p140036

8. S-adenosyl-L-methionine:precorrin-4 C11 methyltransferase, EC 2.1.1.133
   H(+) + precorrin-5(8-) + S-adenosyl-L-homocysteine <-> precorrin-4(8-) + S-adenosyl-L-methionine  (intracellular)
   Genes: AZOBR_p140040

9. S-Adenosyl-L-methionine:1-precorrin-6Y C5,15-methyltransferase (C-12-decarboxylating), EC 2.1.1.132
   2 H(+) + CO(2) + precorrin-8X(7-) + 2 S-adenosyl-L-homocysteine <-> 2 S-adenosyl-L-methionine + precorrin-6B  (intracellular)
   Genes: AZOBR_p140038

10. S-adenosyl-L-methionine:cobalt-precorrin-5B (C1)-methyltransferase, EC 2.1.1.195
   2 H(+) + S-adenosyl-L-homocysteine + cobalt-precorrin-6A <-> S-adenosyl-L-methionine + Cobalt-precorrin 5B  (intracellular)
   Genes: AZOBR_p140041

11. cobalt-precorrin 5A acylhydrolase, EC 3.7.1.12
   H(+) + acetaldehyde + Cobalt-precorrin 5B <-> 2 H(+) + H2O + cobalt-precorrin 5  (intracellular)
   Genes: AZOBR_p140039

12. precorrin-6Y:NADP+ oxidoreductase, EC 1.3.1.54
   H(+) + H(+) + precorrin-6A + NADPH <-> NADP(+) + precorrin-6B  (intracellular)
   Genes: AZOBR_p140037

13. L-glutamate-semialdehyde: NADP+ oxidoreductase(L-glutamyl-tRNA(Glu)-forming), EC 1.2.1.70
   H(+) + NADPH + L-glutamyl-tRNA(Glu) <-> (S)-4-amino-5-oxopentanoic acid zwitterion + NADP(+) + tRNA(Glu)  (intracellular)
   Genes: AZOBR_p1110055

14. R05812, EC 1.3.1.54
   H(+) + cobalt-precorrin-6A + NADPH <-> NADP(+) + cobalt-dihydro-precorrin 6  (intracellular)
   Genes: AZOBR_p140037

15. L-glutamate:tRNA(Glu) ligase (AMP-forming), EC 6.1.1.17, 6.1.1.24
   ATP + L-glutamate + tRNA(Glu) <-> diphosphate(3-) + AMP + L-glutamyl-tRNA(Glu)  (intracellular)
   Genes: AZOBR_100296 or AZOBR_40356

16. protoheme IX farnesyltransferase, EC 2.5.1.-
   H2O + heme b + Farnesyl diphosphate <-> diphosphate(3-) + ferroheme o  (intracellular)
   Genes: AZOBR_150058

17. R07412
   ferroheme o <-> heme a  (intracellular)
   Genes: AZOBR_20008

18. R05222, EC 2.7.7.62
   H(+) + GTP + adenosylcobinamide phosphate(1-) <-> diphosphate(3-) + adenosylcobinamide-GDP  (intracellular)
   Genes: AZOBR_140190

19. R05223, EC 2.7.8.26
   H(+) + GMP(3-) + adenosylcobalamin <-> adenosylcobinamide-GDP + alpha-ribazole  (intracellular)
   Genes: AZOBR_40174

20. R04594, EC 3.1.3.73
   alpha-ribazole + phosphate <-> alpha-ribazole 5'-phosphate(2-) + H2O  (intracellular)
   Genes: AZOBR_40173

21. Nicotinate-nucleotide:dimethylbenzimidazole phospho-D-ribosyltransferase, EC 2.4.2.21
   H(+) + alpha-ribazole 5'-phosphate(2-) + nicotinate <-> 5,6-dimethylbenzimidazole + nicotinate beta-D-ribonucleotide  (intracellular)
   Genes: AZOBR_40175

22. precorrin-3A,NADH:oxygen oxidoreductase (20-hydroxylating), EC 1.14.13.83
   H(+) + NADH(2-) + precorrin-3A(7-) + dioxygen <-> precorrin-3B(7-) + H2O + NAD(+)  (intracellular)
   Genes: AZOBR_p140032

23. S-Adenosyl-L-methionine:uroporphyrin-III C-methyltransferase, EC 1.3.1.76, 2.1.1.107
   H(+) + NADH(2-) + sirohydrochlorin <-> NAD(+) + dihydrosirohydrochlorin  (intracellular)
   Genes: AZOBR_p1100078

24. Uroporphyrinogen-III carboxy-lyase, EC 4.1.1.37
   4 H(+) + uroporphyrinogen III(8-) <-> 4 CO(2) + coproporphyrinogen III(4-)  (intracellular)
   Genes: AZOBR_10388

25. Coproporphyrinogen:oxygen oxidoreductase(decarboxylating), EC 1.3.3.3
   2 H(+) + dioxygen + coproporphyrinogen III(4-) <-> 2 CO(2) + 2 H2O + protoporphyrinogen(2-)  (intracellular)
   Genes: AZOBR_p1140008 or AZOBR_10484 or AZOBR_40234

26. Uroporphyrinogen I carboxy-lyase, EC 4.1.1.37
   4 H(+) + uroporphyrinogen I <-> 4 CO(2) + coproporphyrinogen I  (intracellular)
   Genes: AZOBR_10388

27. Hydroxymethylbilane hydro-lyase(cyclizing), EC 4.2.1.75
   H2O + uroporphyrinogen III(8-) <-> preuroporphyrinogen(8-)  (intracellular)
   Genes: AZOBR_10055

28. porphobilinogen:(4-[2-carboxyethyl]-3-[carboxymethyl]pyrrol-2-yl)methyltransferase (hydrolysing), EC 2.5.1.61, 4.2.1.24, 4.3.1.8
   H2O + 4 porphobilinogen(1-) <-> 4 NH4(+) + preuroporphyrinogen(8-)  (intracellular)
   Genes: AZOBR_10056

29. Bilirubin beta-diglucuronide glucuronosohydrolase, EC 1.-.-.-, 3.2.1.31
   bis(beta-glucosyluronate)bilirubin + 2 H2O + 3 AH2 <-> 2 D-glucopyranuronate + 3 an oxidized electron acceptor + D-Urobilinogen  (intracellular)
   Genes: AZOBR_p310252

30. protoheme ferro-lyase (protoporphyrin-forming), EC 4.99.1.1
   2 H(+) + heme b <-> Fe(2+) + Protoporphyrin  (intracellular)
   Genes: AZOBR_p130042

31. S-Adenosyl-L-methionine:uroporphyrin-III C-methyltransferase, EC 4.99.1.4
   H(+) + 2 H(+) + siroheme <-> Fe(2+) + sirohydrochlorin  (intracellular)
   Genes: AZOBR_p1100078

32. Precorrin 8X 11,12-methylmutase, EC 5.4.1.2
   H(+) + precorrin-8X(7-) <-> hydrogenobyrinate  (intracellular)
   Genes: AZOBR_p140033

33. R05224, EC 6.3.5.9
   2 H2O + 2 ATP + 2 L-glutamine zwitterion + hydrogenobyrinate <-> 2 H(+) + 2 ADP + 2 L-glutamate + 2 phosphate + hydrogenobyrinate a,c-diamide  (intracellular)
   Genes: AZOBR_p140043

34. cobyrinate:L-glutamine amido-ligase (ADP-forming), EC 6.3.5.11
   2 H(+) + 2 ADP + 2 L-glutamate + 2 phosphate + cob(II)yrinic acid a,c diamide(4-) <-> cob(II)yrinate(6-) + 2 H2O + 2 ATP + 2 L-glutamine zwitterion  (intracellular)
   Genes: AZOBR_p140043

35. R05814, EC 5.4.1.2
   cob(II)yrinate(6-) <-> cobalt-precorrin-8X  (intracellular)
   Genes: AZOBR_p140033

36. R05225, EC 6.3.5.10
   4 H(+) + 4 ADP + adenosylcobyrate + 4 L-glutamate + 4 phosphate <-> adenosylcob(III)yrinate a,c-diamide + 4 H2O + 4 ATP + 4 L-glutamine zwitterion  (intracellular)
   Genes: AZOBR_140192

37. ATP:cob(I)yrinic acid-a,c-diamide Cobeta-adenosyltransferase, EC 2.5.1.17
   H(+) + ATP + Cob(I)yrinate a,c diamide <-> adenosylcob(III)yrinate a,c-diamide + triphosphate(4-)  (intracellular)
   Genes: AZOBR_140191

38. ATP:cobinamide Cobeta-adenosyltransferase, EC 2.5.1.17
   H(+) + cob(I)inamide + ATP <-> triphosphate(4-) + adenosylcobinamide  (intracellular)
   Genes: AZOBR_140191

39. R05221, EC 2.7.1.156
   H(+) + ADP + adenosylcobinamide phosphate(1-) <-> ATP + adenosylcobinamide  (intracellular)
   Genes: AZOBR_140190

40. R06558, EC 2.7.1.156
   H(+) + GTP + adenosylcobinamide <-> H(+) + GDP(2-) + adenosylcobinamide phosphate(1-)  (intracellular)
   Genes: AZOBR_140190

41. adenosylcobyric acid:(R)-1-aminopropan-2-yl phosphate ligase, EC 6.3.1.10
   H(+) + ADP + adenosylcobinamide phosphate(1-) + phosphate <-> (R)-1-ammoniopropan-2-yl phosphate(1-) + ATP + adenosylcobyrate  (intracellular)
   Genes: AZOBR_140286 or AZOBR_140287 or AZOBR_40044

42. adenosylcobyric acid:(R)-1-aminopropan-2-ol ligase (ADP-forming), EC 6.3.1.10
   H(+) + adenosylcobinamide + ADP + phosphate <-> (2R)-2-hydroxypropylammonium + ATP + adenosylcobyrate  (intracellular)
   Genes: AZOBR_140286 or AZOBR_140287 or AZOBR_40044

43. adenosylcobinamide amidohydrolase, EC 3.5.1.90
   H2O + adenosylcobinamide <-> (2R)-2-hydroxypropylammonium + adenosylcobyrate  (intracellular)
   Genes: AZOBR_140286 or AZOBR_140287 or AZOBR_40044

44. hydrogenobyrinic-acid-a,c-diamide:cobalt cobalt-ligase (ADP-forming), EC 6.6.1.2
   H2O + ATP + Co(2+) + hydrogenobyrinate a,c-diamide <-> 3 H(+) + ADP + phosphate + cob(II)yrinic acid a,c diamide(4-)  (intracellular)
   Genes: AZOBR_40113 or AZOBR_p140031

Genes: AZOBR_40211, AZOBR_10484, AZOBR_40234, AZOBR_p1140008, AZOBR_p310252, AZOBR_150058, AZOBR_p130042, AZOBR_10388, AZOBR_10055, AZOBR_p1100078, AZOBR_10056, AZOBR_110120, AZOBR_p1110055, AZOBR_100296, AZOBR_40356, AZOBR_p140036, AZOBR_p140040, AZOBR_p140037, AZOBR_p140032, AZOBR_p140033, AZOBR_p140043, AZOBR_40113, AZOBR_p140031, AZOBR_140191, AZOBR_140192, AZOBR_140190, AZOBR_40174, AZOBR_40173, AZOBR_40175, AZOBR_20008, AZOBR_140286, AZOBR_140287, AZOBR_40044, AZOBR_p140038, AZOBR_p140039, AZOBR_p140041

Subsystem: Porphyrin and chlorophyll metabolism